# Biotin metabolism - Methanobacterium alkalithermotolerans
KEGG pathway meme00780
Organism: Methanobacterium alkalithermotolerans (Prokaryotes > Archaea > Methanobacteriota > Methanobacterium)
The steps and any description are KEGG's general ones. This genome's genes are matched to them by orthology.
Class: Metabolism > Metabolism of cofactors and vitamins

[Reactions]
- Dethiobiotin => Biotin. Dethiobiotin + Sulfur donor + 2 S-Adenosyl-L-methionine + 2 e- + 2 H+ <=> Biotin + 2 L-Methionine + 2 5'-Deoxyadenosine (R01078, EC 2.8.1.6). Catalysed by biotin synthase: bioB (HYG87_04870).
- Biotin => Biotinyl-5'-AMP. ATP + Biotin <=> Diphosphate + Biotinyl-5'-AMP (R01074, EC 6.3.4.15). Catalysed by BirA family transcriptional regulator, biotin operon repressor / biotin---[acetyl-CoA-carboxylase] ligase: HYG87_09105.
- Biotinyl-5'-AMP => Holo-[carboxylase]. Biotinyl-5'-AMP + Apo-[carboxylase] <=> AMP + Holo-[carboxylase] (R05145, EC 6.3.4.15). Catalysed by BirA family transcriptional regulator, biotin operon repressor / biotin---[acetyl-CoA-carboxylase] ligase: HYG87_09105.
